Protoheme biosynthesis in Hymenobacter lapidarius

Class: Porphyrin-containing compound metabolism. Proteins placed by automatic annotation (unreviewed entries).

Sub-pathway: protoheme from protoporphyrin-IX
Step 1 of 1: protoporphyrin ferrochelatase (EC 4.98.1.1); coproporphyrin ferrochelatase (EC 4.99.1.9). Genes: hemH (BEN47_04225, A0A1G1SVP7)
  heme b + 2 H(+) = protoporphyrin IX + Fe(2+) [RHEA:22584]
  Fe-coproporphyrin III + 2 H(+) = coproporphyrin III + Fe(2+) [RHEA:49572]

Not placed at a step:
Member: coproporphyrinogen III oxidase (coproporphyrin-forming) (EC 1.3.3.15). Genes: BEN47_16855 (A0A1G1SZJ5)
  coproporphyrinogen III + 3 O2 = coproporphyrin III + 3 H2O2 [RHEA:43436]
